Type III secretion system in Pacificitalea manganoxidans DY25

Genome GCF_002504165.1 (Alphaproteobacteria); 1 of 37 orthologous groups present.

- MltE, Lytic murein transglycosylase or regulatory protein (may contain LysM/invasin domain), includes type III secretion system proteins IagB/IpgF/YsaH (COG0741): CBW24_RS01425 (WP_157772995.1, 705 aa), CBW24_RS05435 (WP_232530298.1, 319 aa), CBW24_RS08120 (WP_097373267.1, 165 aa), CBW24_RS10105 (WP_232530312.1, 188 aa), CBW24_RS16240 (WP_097374427.1, 206 aa), CBW24_RS16260 (WP_097374430.1, 362 aa)
Not found in this genome: FlgN (COG3418), LcrH (COG6021), LcrQ (COG6030), SctA (COG6009), SctB (COG6010), SctD (COG6011), SctE (COG5613), SctF (COG6012), SctG (COG3126), SctI (COG6013), SctJ (COG4669), SctK (COG6014), SctL (COG1317), SctN (COG1157), SctO (COG6015), SctP (COG6016), SctQ (COG1886), SctR (COG4790), SctS (COG4794), SctT (COG4791), SctU (COG4792), SctV (COG4789), SctW (COG6017), SycN (COG6023), TyeA (COG6024), YlqH (COG2257), YopE (COG6025), YopH (COG5599), YopM (COG4886), YopP (COG6026), YopR (COG6028), YopT (COG6029), YscB (COG6020), YscE (COG6019), YscG (COG6018), YscX (COG6022)
